(R)-pantothenate biosynthesis in Sphingopyxis flava

Class: Cofactor biosynthesis. Proteins placed by automatic annotation (unreviewed entries).

Sub-pathway: (R)-pantoate from 3-methyl-2-oxobutanoate
Step 1 of 2: 3-methyl-2-oxobutanoate hydroxymethyltransferase (EC 2.1.2.11). Genes: panB (SAMN06295937_101453, A0A1T5DFL0)
  (6R)-5,10-methylene-5,6,7,8-tetrahydrofolate + 3-methyl-2-oxobutanoate + H2O = 2-dehydropantoate + (6S)-5,6,7,8-tetrahydrofolate [RHEA:11824]

Sub-pathway: (R)-pantothenate from (R)-pantoate and beta-alanine
Step 1 of 1: pantoate--beta-alanine ligase (AMP-forming) (EC 6.3.2.1). Genes: panC (SAMN06295937_1012106, A0A1T5D313)
  (R)-pantoate + beta-alanine + ATP = (R)-pantothenate + AMP + diphosphate + H(+) [RHEA:10912]
